Citrate cycle (TCA cycle) - Microbacterium wangruii
KEGG pathway mwn00020
Organism: Microbacterium wangruii (Prokaryotes > Bacteria > Actinomycetota > Microbacterium)
Genes are placed on KEGG's reference pathway by orthology. The organism may not use every step.
Only part of this genome's gene assignments is listed here.
Class: Metabolism > Carbohydrate metabolism

[Citrate cycle, second carbon oxidation, 2-oxoglutarate => oxaloacetate (module M00011, complete in this genome)]
(1) 2-Oxoglutarate + Enzyme N6-(lipoyl)lysine => [Dihydrolipoyllysine-residue succinyltransferase] S-succinyldihydrolipoyllysine. Reaction R00621 then R03316 or R01700.
(2) [Dihydrolipoyllysine-residue succinyltransferase] S-succinyldihydrolipoyllysine <=> Succinyl-CoA + Enzyme N6-(dihydrolipoyl)lysine. Reaction R02570.
(3) Enzyme N6-(dihydrolipoyl)lysine <=> Enzyme N6-(lipoyl)lysine. Enzyme N6-(dihydrolipoyl)lysine + NAD+ <=> Enzyme N6-(lipoyl)lysine + NADH + H+ (R07618, EC 1.8.1.4). Catalysed by dihydrolipoyl dehydrogenase: lpdA (QNO26_07560), lpdA (QNO26_09890).
(4) Succinyl-CoA <=> Succinate. ATP + Succinate + CoA <=> ADP + Orthophosphate + Succinyl-CoA (R00405, EC 6.2.1.5). Catalysed by succinyl-CoA synthetase alpha subunit: sucD (QNO26_12165); succinyl-CoA synthetase beta subunit: sucC (QNO26_12170).
(5) Succinate <=> Fumarate. Quinone + Succinate <=> Hydroquinone + Fumarate (R02164, EC 1.3.5.1). Catalysed by succinate dehydrogenase flavoprotein subunit: sdhA (QNO26_11820); succinate dehydrogenase cytochrome b subunit: sdhC (QNO26_11810).
(6) Fumarate <=> (S)-Malate. Reaction R01082.
(7) (S)-Malate <=> Oxaloacetate. (S)-Malate + NAD+ <=> Oxaloacetate + NADH + H+ (R00342, EC 1.1.1.37). Catalysed by malate dehydrogenase: QNO26_00695.

[Pyruvate oxidation, pyruvate => acetyl-CoA (module M00307, complete in this genome)]
(1) Pyruvate + Thiamin diphosphate => 2-(alpha-Hydroxyethyl)thiamine diphosphate. Pyruvate + Thiamin diphosphate <=> 2-(alpha-Hydroxyethyl)thiamine diphosphate + CO2 (R00014, EC 1.2.4.1). Catalysed by pyruvate dehydrogenase E1 component: aceE (QNO26_07715).
(2) 2-(alpha-Hydroxyethyl)thiamine diphosphate + Enzyme N6-(lipoyl)lysine <=> [Dihydrolipoyllysine-residue acetyltransferase] S-acetyldihydrolipoyllysine + Thiamin diphosphate (R03270, EC 1.2.4.1). Catalysed by pyruvate dehydrogenase E1 component: aceE.
(3) [Dihydrolipoyllysine-residue acetyltransferase] S-acetyldihydrolipoyllysine <=> Acetyl-CoA + Enzyme N6-(dihydrolipoyl)lysine. Acetyl-CoA + Enzyme N6-(dihydrolipoyl)lysine <=> CoA + [Dihydrolipoyllysine-residue acetyltransferase] S-acetyldihydrolipoyllysine (R02569, EC 2.3.1.12). Catalysed by pyruvate dehydrogenase E2 component (dihydrolipoyllysine-residue acetyltransferase): sucB (QNO26_07565).
  Alternative to steps 1-3: Pyruvate => Acetyl-CoA. Pyruvate + CoA + NAD+ <=> Acetyl-CoA + CO2 + NADH + H+ (R00209, EC 1.2.1.104). Catalysed by pyruvate dehydrogenase E1 component: aceE; dihydrolipoyl dehydrogenase: lpdA; pyruvate dehydrogenase E2 component (dihydrolipoyllysine-residue acetyltransferase): sucB.
(4) Enzyme N6-(dihydrolipoyl)lysine <=> Enzyme N6-(lipoyl)lysine. Reaction R07618 (lpdA), as in step 3 of module M00011.

[Further reactions]
  Acetyl-CoA + Oxaloacetate <=> Citrate. Citrate + CoA <=> Acetyl-CoA + H2O + Oxaloacetate (R00351, EC 2.3.3.5). Catalysed by 2-methylcitrate synthase: QNO26_01380.
  Oxaloacetate => Phosphoenolpyruvate. GTP + Oxaloacetate <=> GDP + Phosphoenolpyruvate + CO2 (R00431, EC 4.1.1.32). Catalysed by phosphoenolpyruvate carboxykinase (GTP): QNO26_11955.
  Oxaloacetate => Phosphoenolpyruvate. ITP + Oxaloacetate <=> IDP + Phosphoenolpyruvate + CO2 (R00726, EC 4.1.1.32). Catalysed by phosphoenolpyruvate carboxykinase (GTP): QNO26_11955.

[Modules complete in this genome]
  Citrate cycle, first carbon oxidation, oxaloacetate => 2-oxoglutarate (M00010)
  Citrate cycle, second carbon oxidation, 2-oxoglutarate => oxaloacetate (M00011)
  Gluconeogenesis, oxaloacetate => fructose-6P (M00003)
  Pyruvate oxidation, pyruvate => acetyl-CoA (M00307)
  Methylcitrate cycle (M00982)
